Phospholipid metabolism in Longibaculum muris

Class: Lipid metabolism. Proteins placed by automatic annotation (unreviewed entries).

Member: acyl phosphate:glycerol-3-phosphate acyltransferase (EC 2.3.1.275). Genes: plsY (EDD60_13114, A0A4V2W3D3)
  an acyl phosphate + sn-glycerol 3-phosphate = a 1-acyl-sn-glycero-3-phosphate + phosphate [RHEA:34075]
Member: phosphate acyltransferase (EC 2.3.1.274). Genes: plsX (EDD60_10593, A0A4R3Z6B0)
  a fatty acyl-[ACP] + phosphate = an acyl phosphate + holo-[ACP] [RHEA:42292]
